A KEGG organism pathway
Organism: Niabella soli (Prokaryotes > Bacteria > Bacteroidota > Niabella)
Derived from the reference map by orthology, which does not show that the pathway is active here.

Reaction sequence 1:
1) Chorismate => 3-[(1-Carboxyvinyl)oxy]benzoate. Chorismate <=> 3-[(1-Carboxyvinyl)oxy]benzoate + H2O (R10666, EC 4.2.1.151). Catalysed by chorismate dehydratase: NIASO_05240.
2) 3-[(1-Carboxyvinyl)oxy]benzoate => 6-Amino-6-deoxyfutalosine. S-Adenosyl-L-methionine + 3-[(1-Carboxyvinyl)oxy]benzoate + H2O <=> 6-Amino-6-deoxyfutalosine + L-Methionine + HCO3- (R10667, EC 2.5.1.120). Catalysed by aminodeoxyfutalosine synthase: NIASO_00465.
3) 6-Amino-6-deoxyfutalosine => Futalosine. 6-Amino-6-deoxyfutalosine + H2O <=> Futalosine + Ammonia (R10695, EC 3.5.4.40). Catalysed by aminodeoxyfutalosine deaminase: NIASO_18095.
4) Futalosine => Dehypoxanthine futalosine. Futalosine + H2O <=> Dehypoxanthine futalosine + Hypoxanthine (R08587, EC 3.2.2.26). Catalysed by futalosine hydrolase: NIASO_19250.
5) Dehypoxanthine futalosine => Cyclic dehypoxanthine futalosine. Dehypoxanthine futalosine + S-Adenosyl-L-methionine <=> Cyclic dehypoxanthine futalosine + 5'-Deoxyadenosine + L-Methionine (R08588, EC 1.21.98.1). Catalysed by cyclic dehypoxanthinyl futalosine synthase: NIASO_16750.
6) Cyclic dehypoxanthine futalosine => 1,4-Dihydroxy-6-naphthoate. Cyclic dehypoxanthine futalosine <=> 1,4-Dihydroxy-6-naphthoate + Glycerone (R08589, EC 4.1.99.29). Catalysed by 5,8-dihydroxy-2-naphthoate synthase: NIASO_19255.

Further reactions:
- 1,4-Dihydroxy-2-naphthoyl-CoA => 1,4-Dihydroxy-2-naphthoate. 1,4-Dihydroxy-2-naphthoyl-CoA + H2O <=> 1,4-Dihydroxy-2-naphthoate + CoA (R07262, EC 3.1.2.28). Catalysed by 1,4-dihydroxy-2-naphthoyl-CoA hydrolase: NIASO_20510.
- 4-Hydroxybenzoate + all-trans-Polyprenyl diphosphate => 4-Hydroxy-3-polyprenylbenzoate. all-trans-Polyprenyl diphosphate + 4-Hydroxybenzoate <=> 4-Hydroxy-3-polyprenylbenzoate + Diphosphate (R05000, EC 2.5.1.39). Catalysed by 4-hydroxybenzoate polyprenyltransferase: NIASO_08585.
- 2-Methoxy-6-all-trans-polyprenyl-1,4-benzoquinol => 5-Methoxy-2-methyl-3-(all-trans-polyprenyl)benzene-1,4-diol. S-Adenosyl-L-methionine + 2-Methoxy-6-all-trans-polyprenyl-1,4-benzoquinol <=> S-Adenosyl-L-homocysteine + 5-Methoxy-2-methyl-3-(all-trans-polyprenyl)benzene-1,4-diol (R09737, EC 2.1.1.201). Catalysed by demethylmenaquinone methyltransferase / 2-methoxy-6-polyprenyl-1,4-benzoquinol methylase: NIASO_00260.
- Demethylmenaquinol => Menaquinol. Demethylmenaquinol + S-Adenosyl-L-methionine <=> Menaquinol + S-Adenosyl-L-homocysteine (R09736, EC 2.1.1.163). Catalysed by demethylmenaquinone methyltransferase / 2-methoxy-6-polyprenyl-1,4-benzoquinol methylase: NIASO_00260.
- 4-Hydroxy-3-polyprenylbenzoate => 2-Polyprenylphenol. 2-Polyprenylphenol + CO2 <=> 4-Hydroxy-3-polyprenylbenzoate (R04985, EC 4.1.1.98). Catalysed by 4-hydroxy-3-polyprenylbenzoate decarboxylase: NIASO_02935; flavin prenyltransferase: NIASO_02220.
- 3-(4-Hydroxyphenyl)pyruvate => Homogentisate. 3-(4-Hydroxyphenyl)pyruvate + Oxygen <=> Homogentisate + CO2 (R02521, EC 1.13.11.27). Catalysed by 4-hydroxyphenylpyruvate dioxygenase: NIASO_06915.
- 2-Polyprenyl-6-methoxy-1,4-benzoquinone + S-Adenosyl-L-methionine <=> 2-Polyprenyl-3-methyl-6-methoxy-1,4-benzoquinone + S-Adenosyl-L-homocysteine (R08774). Catalysed by demethylmenaquinone methyltransferase / 2-methoxy-6-polyprenyl-1,4-benzoquinol methylase: NIASO_00260.

Other genes on the map:
- NIASO_18775: NADPH-quinone reductase

This pathway is Ubiquinone and other terpenoid-quinone biosynthesis - Niabella soli.
KEGG pathway nso00130
Class: Metabolism > Metabolism of cofactors and vitamins

Modules complete in this genome:
- Menaquinone biosynthesis, futalosine pathway (M00930)
